Organism: Deinococcus phoenicis. Proteins placed by automatic annotation (unreviewed entries).

Sub-pathway: ADP-L-glycero-beta-D-manno-heptose from D-glycero-beta-D-manno-heptose 7-phosphate
Step 1 of 4: D-glycero-beta-D-manno-heptose-7-phosphate kinase (EC 2.7.1.167); D-glycero-beta-D-manno-heptose 1-phosphate adenylyltransferase (EC 2.7.7.70). Genes: hldE (DEIPH_ctg011orf0143, A0A016QTF4)
  D-glycero-beta-D-manno-heptose 7-phosphate + ATP = D-glycero-beta-D-manno-heptose 1,7-bisphosphate + ADP + H(+) [RHEA:27473]
  D-glycero-beta-D-manno-heptose 1-phosphate + ATP + H(+) = ADP-D-glycero-beta-D-manno-heptose + diphosphate [RHEA:27465]

Pathway: ADP-L-glycero-beta-D-manno-heptose biosynthesis (nucleotide-sugar biosynthesis) in Deinococcus phoenicis.
